Phospholipid metabolism in Marinobacter antarcticus

Class: Lipid metabolism. Proteins placed by automatic annotation (unreviewed entries).

Member: acyl phosphate:glycerol-3-phosphate acyltransferase (EC 2.3.1.275). Genes: plsY (SAMN05216369_0036, A0A1M6P283)
  an acyl phosphate + sn-glycerol 3-phosphate = a 1-acyl-sn-glycero-3-phosphate + phosphate [RHEA:34075]
Member: phosphate acyltransferase (EC 2.3.1.274). Genes: plsX (SAMN05216369_1920, A0A1M6S954)
  a fatty acyl-[ACP] + phosphate = an acyl phosphate + holo-[ACP] [RHEA:42292]
